# OPUNC09G17350 targets

Organism: Oryza punctata
Source: PlantRegMap
Method: promoter scan with the factor's binding motif, no further support

Genes with the motif in their promoter (350):
COQ5, EPlOPUG00000000089, EPlOPUG00000000286, EPlOPUG00000000349, EPlOPUG00000000350, EPlOPUG00000000804, EPlOPUG00000000817, EPlOPUG00000000833, EPlOPUG00000000924, EPlOPUG00000001070, EPlOPUG00000001117, EPlOPUG00000001174, EPlOPUG00000001207, EPlOPUG00000001222, EPlOPUG00000001302, EPlOPUG00000001719, EPlOPUG00000001866, EPlOPUG00000002089, EPlOPUG00000002113, EPlOPUG00000002283, EPlOPUG00000002546, EPlOPUG00000002610, EPlOPUG00000002650, EPlOPUG00000002888, EPlOPUG00000002923,
EPlOPUG00000003080, EPlOPUG00000003110, EPlOPUG00000003238, EPlOPUG00000003511, EPlOPUG00000004065, EPlOPUG00000004189, EPlOPUG00000004256, EPlOPUG00000004257, EPlOPUG00000004289, EPlOPUG00000004290, EPlOPUG00000004606, EPlOPUG00000004607, EPlOPUG00000004619, EPlOPUG00000004631, EPlOPUG00000004789, EPlOPUG00000004840, EPlOPUG00000004843, EPlOPUG00000004844, EPlOPUG00000004981, OPUNC01G00920, OPUNC01G00970, OPUNC01G01020, OPUNC01G01850, OPUNC01G02340, OPUNC01G02380,
OPUNC01G03410, OPUNC01G04670, OPUNC01G05290, OPUNC01G06180, OPUNC01G07130, OPUNC01G08850, OPUNC01G09000, OPUNC01G10990, OPUNC01G11070, OPUNC01G11670, OPUNC01G13150, OPUNC01G13440, OPUNC01G13450, OPUNC01G13870, OPUNC01G17510, OPUNC01G17830, OPUNC01G18230, OPUNC01G19230, OPUNC01G19750, OPUNC01G19780, OPUNC01G20900, OPUNC01G21790, OPUNC01G22210, OPUNC01G22900, OPUNC01G22990,
OPUNC01G23610, OPUNC01G24100, OPUNC01G29760, OPUNC01G29880, OPUNC01G33260, OPUNC01G34160, OPUNC01G34980, OPUNC01G35860, OPUNC01G40920, OPUNC01G41630, OPUNC01G41900, OPUNC02G00040, OPUNC02G00120, OPUNC02G02780, OPUNC02G04990, OPUNC02G05590, OPUNC02G06080, OPUNC02G07700, OPUNC02G08150, OPUNC02G10560, OPUNC02G11400, OPUNC02G11420, OPUNC02G13420, OPUNC02G13990, OPUNC02G14610,
OPUNC02G15460, OPUNC02G15510, OPUNC02G16200, OPUNC02G16220, OPUNC02G17080, OPUNC02G17350, OPUNC02G17480, OPUNC02G17640, OPUNC02G17850, OPUNC02G19850, OPUNC02G21720, OPUNC02G22930, OPUNC02G24380, OPUNC02G25610, OPUNC02G28810, OPUNC02G28820, OPUNC02G31010, OPUNC02G33130, OPUNC02G34390, OPUNC02G35060, OPUNC02G35570, OPUNC03G00570, OPUNC03G00700, OPUNC03G01590, OPUNC03G02390,
OPUNC03G02410, OPUNC03G03670, OPUNC03G04070, OPUNC03G05600, OPUNC03G06200, OPUNC03G06880, OPUNC03G10780, OPUNC03G14970, OPUNC03G17590, OPUNC03G17600, OPUNC03G18480, OPUNC03G18700, OPUNC03G20080, OPUNC03G21190, OPUNC03G21300, OPUNC03G22330, OPUNC03G26450, OPUNC03G26680, OPUNC03G27280, OPUNC03G27360, OPUNC03G29680, OPUNC03G30010, OPUNC03G31070, OPUNC03G31080, OPUNC03G31500,
OPUNC03G33220, OPUNC03G33660, OPUNC03G34940, OPUNC03G35600, OPUNC03G35840, OPUNC03G35960, OPUNC03G36150, OPUNC03G36900, OPUNC03G37130, OPUNC03G37170, OPUNC03G37290, OPUNC03G37570, OPUNC03G37620, OPUNC03G38400, OPUNC03G38970, OPUNC04G00360, OPUNC04G01540, OPUNC04G01970, OPUNC04G03170, OPUNC04G03700, OPUNC04G03710, OPUNC04G05270, OPUNC04G05760, OPUNC04G08870, OPUNC04G09960,
OPUNC04G10950, OPUNC04G11290, OPUNC04G12520, OPUNC04G13650, OPUNC04G14720, OPUNC04G15140, OPUNC04G16620, OPUNC04G17880, OPUNC04G17930, OPUNC04G19770, OPUNC04G21140, OPUNC04G21250, OPUNC04G24760, OPUNC04G25830, OPUNC04G26340, OPUNC04G26710, OPUNC04G27090, OPUNC05G02050, OPUNC05G05310, OPUNC05G06170, OPUNC05G06180, OPUNC05G09300, OPUNC05G12180, OPUNC05G12230, OPUNC05G18470,
OPUNC05G18490, OPUNC05G18620, OPUNC05G18780, OPUNC05G19700, OPUNC05G21530, OPUNC05G22170, OPUNC05G22190, OPUNC05G23310, OPUNC05G23640, OPUNC05G23760, OPUNC05G24320, OPUNC06G02810, OPUNC06G04090, OPUNC06G04340, OPUNC06G04380, OPUNC06G05290, OPUNC06G06150, OPUNC06G06160, OPUNC06G07890, OPUNC06G14190, OPUNC06G17300, OPUNC06G18550, OPUNC06G18570, OPUNC06G18630, OPUNC06G18890,
OPUNC06G22060, OPUNC06G22870, OPUNC06G22940, OPUNC06G22950, OPUNC06G24140, OPUNC06G24480, OPUNC06G24630, OPUNC06G25320, OPUNC06G25520, OPUNC06G25640, OPUNC07G00850, OPUNC07G00970, OPUNC07G01420, OPUNC07G02530, OPUNC07G02590, OPUNC07G04000, OPUNC07G04430, OPUNC07G04790, OPUNC07G08030, OPUNC07G08490, OPUNC07G08890, OPUNC07G16970, OPUNC07G17080, OPUNC07G17400, OPUNC07G20670,
OPUNC07G22350, OPUNC07G22550, OPUNC07G22920, OPUNC07G22940, OPUNC07G23760, OPUNC07G23800, OPUNC07G25100, OPUNC07G25190, OPUNC08G03350, OPUNC08G04610, OPUNC08G05250, OPUNC08G06850, OPUNC08G09200, OPUNC08G09820, OPUNC08G10490, OPUNC08G14670, OPUNC08G14860, OPUNC08G15110, OPUNC08G15200, OPUNC08G15240, OPUNC08G15570, OPUNC08G17050, OPUNC08G18610, OPUNC08G19490, OPUNC08G19610,
OPUNC09G02550, OPUNC09G03980, OPUNC09G05470, OPUNC09G06980, OPUNC09G07010, OPUNC09G07160, OPUNC09G07390, OPUNC09G07450, OPUNC09G07460, OPUNC09G07880, OPUNC09G10060, OPUNC09G10680, OPUNC09G10720, OPUNC09G11670, OPUNC09G12830, OPUNC09G14130, OPUNC09G15760, OPUNC09G17570, OPUNC09G18740, OPUNC10G00840, OPUNC10G02250, OPUNC10G02710, OPUNC10G03060, OPUNC10G03730, OPUNC10G05430,
OPUNC10G09030, OPUNC10G11030, OPUNC10G11410, OPUNC10G14170, OPUNC10G14670, OPUNC10G14970, OPUNC10G14980, OPUNC11G00020, OPUNC11G00550, OPUNC11G00800, OPUNC11G02150, OPUNC11G02610, OPUNC11G02970, OPUNC11G03490, OPUNC11G04980, OPUNC11G06400, OPUNC11G06450, OPUNC11G07500, OPUNC11G08020, OPUNC11G08650, OPUNC11G11070, OPUNC11G13730, OPUNC11G13740, OPUNC11G13850, OPUNC11G15380,
OPUNC11G16000, OPUNC11G17570, OPUNC11G18780, OPUNC12G01660, OPUNC12G02480, OPUNC12G03480, OPUNC12G05310, OPUNC12G05890, OPUNC12G07350, OPUNC12G08910, OPUNC12G09070, OPUNC12G09380, OPUNC12G09990, OPUNC12G12530, OPUNC12G12720, OPUNC12G13330, OPUNC12G13910, OPUNC12G16020, OPUNC12G16050, OPUNC12G17470, OPUNC12G17860, OPUNC12G18430, OPUNC12G18480, OPUNC12G18540, OP_Ba0089L24.30
